Pathway: Ribosome - Geomonas subterranea
KEGG pathway gsub03010
Organism: Geomonas subterranea (Prokaryotes > Bacteria > Thermodesulfobacteriota > Geomonas)
Derived from the reference map by orthology, which does not show that the pathway is active here.
Class: Genetic Information Processing > Translation

Genes
KP001_11160: 30S ribosomal protein S1 [K02945]
rpsA (KP001_20970): 30S ribosomal protein S1 [K02945]
rpsB (KP001_08430): 30S ribosomal protein S2 [K02967]
rpsC (KP001_20685): 30S ribosomal protein S3 [K02982]
rpsD (KP001_20785): 30S ribosomal protein S4 [K02986]
rpsE (KP001_20740): 30S ribosomal protein S5 [K02988]
rpsF (KP001_08475): 30S ribosomal protein S6 [K02990]
rpsG (KP001_20635): 30S ribosomal protein S7 [K02992]
rpsH (KP001_20725): 30S ribosomal protein S8 [K02994]
rpsI (KP001_20530): 30S ribosomal protein S9 [K02996]
rpsJ (KP001_20650): 30S ribosomal protein S10 [K02946]
rpsK (KP001_20780): 30S ribosomal protein S11 [K02948]
rpsL (KP001_20630): 30S ribosomal protein S12 [K02950]
rpsM (KP001_20775): 30S ribosomal protein S13 [K02952]
KP001_20720: type Z 30S ribosomal protein S14 [K02954]
rpsO (KP001_00960): 30S ribosomal protein S15 [K02956]
rpsP (KP001_19795): 30S ribosomal protein S16 [K02959]
rpsQ (KP001_20700): 30S ribosomal protein S17 [K02961]
rpsR (KP001_08470): 30S ribosomal protein S18 [K02963]
rpsS (KP001_20675): 30S ribosomal protein S19 [K02965]
rpsT (KP001_12395): 30S ribosomal protein S20 [K02968]
rpsU (KP001_18590): 30S ribosomal protein S21 [K02970]
rplA (KP001_20605): 50S ribosomal protein L1 [K02863]
rplB (KP001_20670): 50S ribosomal protein L2 [K02886]
rplC (KP001_20655): 50S ribosomal protein L3 [K02906]
rplD (KP001_20660): 50S ribosomal protein L4 [K02926]
rplE (KP001_20715): 50S ribosomal protein L5 [K02931]
rplF (KP001_20730): 50S ribosomal protein L6 [K02933]
rplL (KP001_20615): 50S ribosomal protein L7/L12 [K02935]
rplI (KP001_08460): 50S ribosomal protein L9 [K02939]
rplJ (KP001_20610): 50S ribosomal protein L10 [K02864]
rplK (KP001_20600): 50S ribosomal protein L11 [K02867]
rplM (KP001_20525): 50S ribosomal protein L13 [K02871]
rplN (KP001_20705): 50S ribosomal protein L14 [K02874]
rplO (KP001_20750): 50S ribosomal protein L15 [K02876]
rplP (KP001_20690): 50S ribosomal protein L16 [K02878]
rplQ (KP001_20795): 50S ribosomal protein L17 [K02879]
rplR (KP001_20735): 50S ribosomal protein L18 [K02881]
rplS (KP001_19820): 50S ribosomal protein L19 [K02884]
rplT (KP001_06290): 50S ribosomal protein L20 [K02887]
rplU (KP001_15895): 50S ribosomal protein L21 [K02888]
rplV (KP001_20680): 50S ribosomal protein L22 [K02890]
KP001_20665: 50S ribosomal protein L23 [K02892]
rplX (KP001_20710): 50S ribosomal protein L24 [K02895]
KP001_08490: 50S ribosomal protein L25 [K02897]
rpmA (KP001_15890): 50S ribosomal protein L27 [K02899]
rpmB (KP001_10955): 50S ribosomal protein L28 [K02902]
rpmC (KP001_20695): 50S ribosomal protein L29 [K02904]
rpmD (KP001_20745): 50S ribosomal protein L30 [K02907]
rpmE (KP001_18525): 50S ribosomal protein L31 [K02909]
rpmF (KP001_10400): 50S ribosomal protein L32 [K02911]
rpmG (KP001_20580): 50S ribosomal protein L33 [K02913]
rpmH (KP001_16725): 50S ribosomal protein L34 [K02914]
rpmI (KP001_06295): 50S ribosomal protein L35 [K02916]
rpmJ (KP001_20770): 50S ribosomal protein L36 [K02919]
KP001_20845: 16S ribosomal RNA [K01977]
KP001_21090: 16S ribosomal RNA [K01977]
KP001_20000: 23S ribosomal RNA [K01980]
KP001_20860: 23S ribosomal RNA [K01980]
rrf (KP001_12060): 5S ribosomal RNA [K01985]
